ecModel_batch (Yeast-Species-GEMs, ec_Komagataella_pastoris_GEM): Biosynthesis of antibiotics (part 3 of 3)
Organism: Komagataella pastoris (genes given as their S. cerevisiae orthologs)
391 reactions and 167 genes.

274. N-acteylglutamate synthase (reversible) (arm) (arm_r_0761_REV)
   CoA + H+ + N-acetyl-L-glutamate → pmet_r_0761_REV  (mitochondrion)
   Genes: ARG2 or ARG7

275. N-acteylglutamate synthase (reversible) (No1) (r_0761_REVNo1)
   0.00035613 prot_P40360 [cytoplasm] + pmet_r_0761_REV [mitochondrion] → acetyl-CoA [mitochondrion] + L-glutamate [mitochondrion]
   Genes: ARG2

276. ornithine transacetylase (No1) (r_0818No1)
   L-glutamate [mitochondrion] + N(2)-acetyl-L-ornithine [mitochondrion] + 0.0012626 prot_Q04728 [cytoplasm] → N-acetyl-L-glutamate [mitochondrion] + ornithine [mitochondrion]
   Genes: ARG7

277. N-acteylglutamate synthase (reversible) (No2) (r_0761_REVNo2)
   0.00035613 prot_Q04728 [cytoplasm] + pmet_r_0761_REV [mitochondrion] → acetyl-CoA [mitochondrion] + L-glutamate [mitochondrion]
   Genes: ARG7

278. N-acteylglutamate synthase (No2) (r_0761No2)
   pmet_r_0761 [mitochondrion] + 0.0012626 prot_Q04728 [cytoplasm] → CoA [mitochondrion] + H+ [mitochondrion] + N-acetyl-L-glutamate [mitochondrion]
   Genes: ARG7

279. cis-aconitate(3-) to isocitrate (reversible) (No1) (r_0280_REVNo1)
   isocitrate [mitochondrion] + 0.00025253 prot_P39533 [cytoplasm] → cis-aconitate [mitochondrion] + H2O [mitochondrion]
   Genes: ACO2

280. citrate to cis-aconitate(3-) (reversible) (No1) (r_0302_REVNo1)
   cis-aconitate [mitochondrion] + H2O [mitochondrion] + 5.3419e-05 prot_P39533 [cytoplasm] → citrate [mitochondrion]
   Genes: ACO2

281. malate dehydrogenase (reversible) (No1) (r_0713_REVNo1)
   H+ [mitochondrion] + NADH [mitochondrion] + oxaloacetate [mitochondrion] + 2.2844e-09 prot_P17505 [cytoplasm] → (S)-malate [mitochondrion] + NAD [mitochondrion]
   Genes: MDH1

282. fumarase (reversible) (No1) (r_0451_REVNo1)
   (S)-malate [mitochondrion] + 6.0386e-07 prot_P08417 [cytoplasm] → fumarate [mitochondrion] + H2O [mitochondrion]
   Genes: FUM1

283. succinate dehydrogenase (ubiquinone-6) (reversible) (No1) (r_1021_REVNo1)
   fumarate [mitochondrion] + ubiquinol-6 [mitochondrion] + 3.4897e-06 prot_P21801 [cytoplasm] + 3.4897e-06 prot_P33421 [cytoplasm] + 3.4897e-06 prot_P37298 [cytoplasm] + 3.4897e-06 prot_Q00711 [cytoplasm] → succinate [mitochondrion] + ubiquinone-6 [mitochondrion]
   Genes: SDH4 and SDH1 and SDH3 and SDH2

284. 3',5'-bisphosphate nucleotidase (No1) (r_0032No1)
   adenosine 3',5'-bismonophosphate + H2O + 1.2626e-05 prot_P32179 → AMP + phosphate  (cytoplasm)
   Genes: MET22

285. acetolactate synthase (arm) (arm_r_0097)
   H+ + 2 pyruvate → pmet_r_0097  (mitochondrion)
   Genes: (ILV6 and ILV2) or ILV2

286. acetolactate synthase (No1) (r_0097No1)
   4.5914e-06 prot_P07342 [cytoplasm] + 4.5914e-06 prot_P25605 [cytoplasm] + pmet_r_0097 [mitochondrion] → 2-acetyllactic acid [mitochondrion] + CO2 [mitochondrion]
   Genes: ILV6 and ILV2

287. acetohydroxy acid isomeroreductase (No1) (r_0096No1)
   2-acetyllactic acid [mitochondrion] + H+ [mitochondrion] + NADPH [mitochondrion] + 0.00028345 prot_P06168 [cytoplasm] → (R)-2,3-dihydroxy-3-methylbutanoate [mitochondrion] + NADP(+) [mitochondrion]
   Genes: ILV5

288. dihydroxy-acid dehydratase (2,3-dihydroxy-3-methylbutanoate) (No1) (r_0352No1)
   (R)-2,3-dihydroxy-3-methylbutanoate [mitochondrion] + 3.6646e-06 prot_P39522 [cytoplasm] → 3-methyl-2-oxobutanoate [mitochondrion] + H2O [mitochondrion]
   Genes: ILV3

289. acetolactate synthase (No2) (r_0097No2)
   4.5914e-06 prot_P07342 [cytoplasm] + pmet_r_0097 [mitochondrion] → 2-acetyllactic acid [mitochondrion] + CO2 [mitochondrion]
   Genes: ILV2

290. acetyl-CoA C-acyltransferase (palmitoyl-CoA) (No1) (r_0100No1)
   3-oxooctadecanoyl-CoA [peroxisome] + CoA [peroxisome] + 1.8769e-05 prot_P27796 [cytoplasm] → acetyl-CoA [peroxisome] + palmitoyl-CoA [peroxisome]
   Genes: POT1

291. citrate synthase, peroxisomal (No1) (r_0301No1)
   acetyl-CoA [peroxisome] + H2O [peroxisome] + oxaloacetate [peroxisome] + 1.6633e-06 prot_P00890 [cytoplasm] → citrate [peroxisome] + CoA [peroxisome] + H+ [peroxisome]
   Genes: CIT1

292. acetyl-CoA C-acyltransferase (tetracosanoyl-CoA) (No1) (r_0101No1)
   3-oxohexacosanoyl-CoA [peroxisome] + CoA [peroxisome] + 1.8769e-05 prot_P27796 [cytoplasm] → acetyl-CoA [peroxisome] + tetracosanoyl-CoA [peroxisome]
   Genes: POT1

293. acetyl-CoA C-acyltransferase (myristoyl-CoA) (No1) (r_0102No1)
   3-oxopalmitoyl-CoA [peroxisome] + CoA [peroxisome] + 1.8769e-05 prot_P27796 [cytoplasm] → acetyl-CoA [peroxisome] + myristoyl-CoA [peroxisome]
   Genes: POT1

294. acetyl-CoA C-acyltransferase (lauroyl-CoA) (No1) (r_0105No1)
   3-oxotetradecanoyl-CoA [peroxisome] + CoA [peroxisome] + 1.8769e-05 prot_P27796 [cytoplasm] → acetyl-CoA [peroxisome] + lauroyl-CoA [peroxisome]
   Genes: POT1

295. acetyl-CoA C-acyltransferase (octanoyl-CoA) (No1) (r_0106No1)
   3-oxodecanoyl-CoA [peroxisome] + CoA [peroxisome] + 1.8769e-05 prot_P27796 [cytoplasm] → acetyl-CoA [peroxisome] + octanoyl-CoA [peroxisome]
   Genes: POT1

296. acetyl-CoA C-acyltransferase (decanoyl-CoA) (No1) (r_0107No1)
   3-oxolauroyl-CoA [peroxisome] + CoA [peroxisome] + 1.8769e-05 prot_P27796 [cytoplasm] → acetyl-CoA [peroxisome] + decanoyl-CoA [peroxisome]
   Genes: POT1

297. acetyl-CoA synthetase nuclear (No1) (r_0114No1)
   acetate [nucleus] + ATP [nucleus] + CoA [nucleus] + 2.9551e-08 prot_Q01574 [cytoplasm] → acetyl-CoA [nucleus] + AMP [nucleus] + diphosphate [nucleus]
   Genes: ACS1

298. homocitrate synthase (No1) (r_0543No1)
   2-oxoglutarate [nucleus] + acetyl-CoA [nucleus] + H2O [nucleus] + 5.4116e-05 prot_Q12122 [cytoplasm] → CoA [nucleus] + H+ [nucleus] + homocitrate [nucleus]
   Genes: LYS21

299. adenosine monophosphate deaminase (No1) (r_0143No1)
   AMP + H+ + H2O + 1.8412e-08 prot_P15274 → ammonium + IMP  (cytoplasm)
   Genes: AMD1

300. adenylate kinase (arm) (arm_r_0148)
   AMP + ATP → pmet_r_0148  (cytoplasm)
   Genes: FAP7 or ADK1

301. adenylate kinase (No1) (r_0148No1)
   pmet_r_0148 + 3.1584e-07 prot_Q12055 → 2 ADP  (cytoplasm)
   Genes: FAP7

302. adenylate kinase (No2) (r_0148No2)
   pmet_r_0148 + 3.1584e-07 prot_P07170 → 2 ADP  (cytoplasm)
   Genes: ADK1

303. adenylate kinase (No1) (r_0149No1)
   AMP [mitochondrion] + ATP [mitochondrion] + 2.3742e-06 prot_P26364 [cytoplasm] → 2 ADP [mitochondrion]
   Genes: ADK2

304. adenylate kinase (GTP) (No1) (r_0150No1)
   AMP [mitochondrion] + GTP [mitochondrion] + 2.3742e-06 prot_P26364 [cytoplasm] → ADP [mitochondrion] + GDP [mitochondrion]
   Genes: ADK2

305. mitochondrial alcohol dehydrogenase (No1) (r_0165No1)
   acetaldehyde [mitochondrion] + H+ [mitochondrion] + NADH [mitochondrion] + 7.9365e-08 prot_P07246 [cytoplasm] → ethanol [mitochondrion] + NAD [mitochondrion]
   Genes: ADH3

306. aldehyde dehydrogenase (2-methylbutanol, NAD) (No1) (r_0167No1)
   2-methylbutanal [mitochondrion] + H+ [mitochondrion] + NADH [mitochondrion] + 1.6876e-07 prot_P07246 [cytoplasm] → 2-methylbutanol [mitochondrion] + NAD [mitochondrion]
   Genes: ADH3

307. aldehyde dehydrogenase (2-phenylethanol, NAD) (arm) (arm_r_0169)
   H+ + NADH + phenylacetaldehyde → pmet_r_0169  (cytoplasm)
   Genes: ADH3 or SFA1

308. aldehyde dehydrogenase (2-phenylethanol, NAD) (No1) (r_0169No1)
   1.6876e-07 prot_P07246 + pmet_r_0169 → 2-phenylethanol + NAD  (cytoplasm)
   Genes: ADH3

309. aldehyde dehydrogenase (2-phenylethanol, NAD) (No2) (r_0169No2)
   1.2626e-09 prot_P32771 + pmet_r_0169 → 2-phenylethanol + NAD  (cytoplasm)
   Genes: SFA1

310. aldehyde dehydrogenase (2-phenylethanol, NAD) (No1) (r_0170No1)
   H+ [mitochondrion] + NADH [mitochondrion] + phenylacetaldehyde [mitochondrion] + 1.6876e-07 prot_P07246 [cytoplasm] → 2-phenylethanol [mitochondrion] + NAD [mitochondrion]
   Genes: ADH3

311. aldehyde dehydrogenase (2-phenylethanol, NADP) (No1) (r_0171No1)
   H+ + NADPH + phenylacetaldehyde + 1.7581e-06 prot_P25377 → 2-phenylethanol + NADP(+)  (cytoplasm)
   Genes: ADH7

312. aldehyde dehydrogenase (acetylaldehyde, NAD) (No1) (r_0174No1)
   acetaldehyde [mitochondrion] + H2O [mitochondrion] + NAD [mitochondrion] + 7.7375e-06 prot_P40047 [cytoplasm] → acetate [mitochondrion] + 2 H+ [mitochondrion] + NADH [mitochondrion]
   Genes: ALD5

313. aldehyde dehydrogenase (indole-3-acetaldehyde, NAD) (No1) (r_0176No1)
   H2O [mitochondrion] + indol-3-ylacetaldehyde [mitochondrion] + NAD [mitochondrion] + 5.2411e-06 prot_P40047 [cytoplasm] → 2 H+ [mitochondrion] + indole-3-acetate [mitochondrion] + NADH [mitochondrion]
   Genes: ALD5

314. aldehyde dehydrogenase (isoamyl alcohol, NAD) (No1) (r_0180No1)
   3-methylbutanal [mitochondrion] + H+ [mitochondrion] + NADH [mitochondrion] + 1.6876e-07 prot_P07246 [cytoplasm] → isoamylol [mitochondrion] + NAD [mitochondrion]
   Genes: ADH3

315. aldehyde dehydrogenase (isobutyl alcohol, NAD) (No1) (r_0183No1)
   H+ [mitochondrion] + isobutyraldehyde [mitochondrion] + NADH [mitochondrion] + 1.6876e-07 prot_P07246 [cytoplasm] → isobutanol [mitochondrion] + NAD [mitochondrion]
   Genes: ADH3

316. aldehyde dehydrogenase (tryptophol, NAD) (No1) (r_0187No1)
   H+ [mitochondrion] + indol-3-ylacetaldehyde [mitochondrion] + NADH [mitochondrion] + 1.6876e-07 prot_P07246 [cytoplasm] → NAD [mitochondrion] + tryptophol [mitochondrion]
   Genes: ADH3

317. Aminobutyraldehyde dehydrogenase (No1) (r_0201No1)
   4-aminobutanal [mitochondrion] + H2O [mitochondrion] + NAD [mitochondrion] + 5.2411e-06 prot_P40047 [cytoplasm] → gamma-aminobutyrate [mitochondrion] + 2 H+ [mitochondrion] + NADH [mitochondrion]
   Genes: ALD5

318. C-s24 sterol reductase (No1) (r_0244No1)
   ergosta-5,7,22,24(28)-tetraen-3beta-ol [endoplasmic reticulum] + H+ [endoplasmic reticulum] + NADPH [endoplasmic reticulum] + 0.00040219 prot_P25340 [cytoplasm] → ergosterol [endoplasmic reticulum] + NADP(+) [endoplasmic reticulum]
   Genes: ERG4

319. cysteine synthase (No1) (r_0312No1)
   hydrogen sulfide + O-acetyl-L-serine + 1.1973e-06 prot_P06106 → acetate + H+ + L-cysteine  (cytoplasm)
   Genes: MET17

320. formaldehyde dehydrogenase (No1) (r_0443No1)
   formaldehyde + glutathione + NAD + 0.00017361 prot_P32771 → H+ + NADH + S-formylglutathione  (cytoplasm)
   Genes: SFA1

321. hexokinase (D-fructose:ATP) (No1) (r_0533No1)
   ATP + D-fructose + 4.4587e-06 prot_P04807 → ADP + D-fructose 6-phosphate + H+  (cytoplasm)
   Genes: HXK2

322. hexokinase (D-glucose:ATP) (arm) (arm_r_0534)
   ATP + D-glucose → pmet_r_0534  (cytoplasm)
   Genes: EMI2 or HXK2

323. hexokinase (D-glucose:ATP) (No1) (r_0534No1)
   pmet_r_0534 + 1.8618e-07 prot_Q04409 → ADP + D-glucose 6-phosphate + H+  (cytoplasm)
   Genes: EMI2

324. hexokinase (D-glucose:ATP) (No2) (r_0534No2)
   5.7475e-07 prot_P04807 + pmet_r_0534 → ADP + D-glucose 6-phosphate + H+  (cytoplasm)
   Genes: HXK2

325. hexokinase (D-mannose:ATP) (No1) (r_0535No1)
   ATP + D-mannose + 4.4587e-06 prot_P04807 → ADP + D-mannose 6-phosphate + H+  (cytoplasm)
   Genes: HXK2

326. isocitrate dehydrogenase (NADP+), peroxisomal (No1) (r_0661No1)
   isocitrate [peroxisome] + NADP(+) [peroxisome] + 1.0893e-06 prot_P21954 [cytoplasm] → 2-oxoglutarate [peroxisome] + CO2 [peroxisome] + NADPH [peroxisome]
   Genes: IDP1

327. aspartate transaminase (No1) (r_0218No1)
   2-oxoglutarate [peroxisome] + L-aspartate [peroxisome] + 5.2411e-07 prot_P23542 [cytoplasm] → L-glutamate [peroxisome] + oxaloacetate [peroxisome]
   Genes: AAT2

328. tyrosine transaminase (No1) (r_1065No1)
   3-(4-hydroxyphenyl)pyruvate [peroxisome] + L-glutamate [peroxisome] + 4.1459e-07 prot_P23542 [cytoplasm] → 2-oxoglutarate [peroxisome] + L-tyrosine [peroxisome]
   Genes: AAT2

329. L-erythro-4-hydroxyglutamate:2-oxoglutarate aminotransferase (No1) (r_0683No1)
   2-oxoglutarate [peroxisome] + erythro-4-hydroxy-L-glutamic acid [peroxisome] + 8.6266e-07 prot_P23542 [cytoplasm] → 4-hydroxy-2-oxoglutarate [peroxisome] + L-glutamate [peroxisome]
   Genes: AAT2

330. aspartate transaminase (reversible) (No1) (r_0218_REVNo1)
   L-glutamate [peroxisome] + oxaloacetate [peroxisome] + 4.1459e-07 prot_P23542 [cytoplasm] → 2-oxoglutarate [peroxisome] + L-aspartate [peroxisome]
   Genes: AAT2

331. L-allo-threonine aldolase (No1) (r_0675No1)
   L-allothreonine + 6.4599e-06 prot_P37303 → acetaldehyde + L-glycine  (cytoplasm)
   Genes: GLY1

332. L-hydroxyproline reductase (NADP) (No1) (r_0687No1)
   1-pyrroline-3-hydroxy-5-carboxylic acid + 2 H+ + NADPH + 6.9444e-08 prot_P32263 → L-proline + NADP(+)  (cytoplasm)
   Genes: PRO3

333. L-threonine deaminase (No1) (r_0693No1)
   L-threonine [mitochondrion] + 9.6787e-07 prot_P00927 [cytoplasm] → 2-oxobutanoate [mitochondrion] + ammonium [mitochondrion]
   Genes: ILV1

334. 2-aceto-2-hydroxybutanoate synthase (arm) (arm_r_0016)
   2-oxobutanoate + H+ + pyruvate → pmet_r_0016  (mitochondrion)
   Genes: (ILV6 and ILV2) or ILV2

335. 2-aceto-2-hydroxybutanoate synthase (No1) (r_0016No1)
   pmet_r_0016 [mitochondrion] + 2.2957e-06 prot_P07342 [cytoplasm] + 2.2957e-06 prot_P25605 [cytoplasm] → (S)-2-acetyl-2-hydroxybutanoate [mitochondrion] + CO2 [mitochondrion]
   Genes: ILV6 and ILV2

336. ketol-acid reductoisomerase (2-aceto-2-hydroxybutanoate) (No1) (r_0669No1)
   (S)-2-acetyl-2-hydroxybutanoate [mitochondrion] + H+ [mitochondrion] + NADPH [mitochondrion] + 0.00028345 prot_P06168 [cytoplasm] → (2R,3R)-2,3-dihydroxy-3-methylpentanoate [mitochondrion] + NADP(+) [mitochondrion]
   Genes: ILV5

337. dihydroxy-acid dehydratase (2,3-dihydroxy-3-methylpentanoate) (No1) (r_0353No1)
   (2R,3R)-2,3-dihydroxy-3-methylpentanoate [mitochondrion] + 3.6646e-06 prot_P39522 [cytoplasm] → (S)-3-methyl-2-oxopentanoate [mitochondrion] + H2O [mitochondrion]
   Genes: ILV3

338. 2-aceto-2-hydroxybutanoate synthase (No2) (r_0016No2)
   pmet_r_0016 [mitochondrion] + 2.2957e-06 prot_P07342 [cytoplasm] → (S)-2-acetyl-2-hydroxybutanoate [mitochondrion] + CO2 [mitochondrion]
   Genes: ILV2

339. lanosterol synthase (No1) (r_0698No1)
   (S)-2,3-epoxysqualene + 6.8144e-05 prot_P38604 → lanosterol  (cytoplasm)
   Genes: ERG7

340. cytochrome P450 lanosterol 14-alpha-demethylase (NADP) (No1) (r_0317No1)
   2 H+ + lanosterol + 3 NADPH + 3 oxygen + 8.1699e-05 prot_P10614 + 8.1699e-05 prot_P16603 → 4,4-dimethyl-5alpha-cholesta-8,14,24-trien-3beta-ol + formate + 4 H2O + 3 NADP(+)  (cytoplasm)
   Genes: ERG11 and NCP1

341. C-14 sterol reductase (No1) (r_0231No1)
   4,4-dimethyl-5alpha-cholesta-8,14,24-trien-3beta-ol + H+ + NADPH + 0.00429 prot_P32462 → 14-demethyllanosterol + NADP(+)  (cytoplasm)
   Genes: ERG24

342. C-4 sterol methyl oxidase (4,4-dimethylzymosterol) (No1) (r_0241No1)
   14-demethyllanosterol + 3 H+ + 3 NADPH + 3 oxygen + 1.3228e-05 prot_P53045 → 4beta-methylzymosterol-4alpha-carboxylic acid + 4 H2O + 3 NADP(+)  (cytoplasm)
   Genes: ERG25

343. C-3 sterol dehydrogenase (4-methylzymosterol) (No1) (r_0235No1)
   4beta-methylzymosterol-4alpha-carboxylic acid + NAD + 3.655e-10 prot_P53199 → 3-dehydro-4-methylzymosterol + CO2 + H+ + NADH  (cytoplasm)
   Genes: ERG26

344. C-3 sterol keto reductase (4-methylzymosterol) (No1) (r_0236No1)
   3-dehydro-4-methylzymosterol + H+ + NADPH + 0.00038052 prot_Q12452 → 4alpha-methylzymosterol + NADP(+)  (cytoplasm)
   Genes: ERG27

345. C-4 methyl sterol oxidase (No1) (r_0238No1)
   4alpha-methylzymosterol + H+ + NADPH + oxygen + 4.4092e-06 prot_P53045 → H2O + NADP(+) + zymosterol intermediate 1a  (cytoplasm)
   Genes: ERG25

346. C-4 methyl sterol oxidase (No1) (r_0239No1)
   H+ + NADPH + oxygen + zymosterol intermediate 1a + 4.4092e-06 prot_P53045 → 2 H2O + NADP(+) + zymosterol intermediate 1b  (cytoplasm)
   Genes: ERG25

347. C-4 methyl sterol oxidase (No1) (r_0240No1)
   H+ + NADPH + oxygen + zymosterol intermediate 1b + 4.4092e-06 prot_P53045 → H2O + NADP(+) + zymosterol intermediate 1c  (cytoplasm)
   Genes: ERG25

348. nucleoside diphosphate kinase (No1) (r_0796No1)
   ATP + dADP + 1.3323e-07 prot_P36010 → ADP + dATP  (cytoplasm)
   Genes: YNK1

349. nucleoside diphosphate kinase (No1) (r_0797No1)
   ATP + dCDP + 1.3323e-07 prot_P36010 → ADP + dCTP  (cytoplasm)
   Genes: YNK1

350. nucleoside diphosphate kinase (No1) (r_0798No1)
   ATP + dGDP + 1.3323e-07 prot_P36010 → ADP + dGTP  (cytoplasm)
   Genes: YNK1

351. nucleoside diphosphate kinase (No1) (r_0799No1)
   ATP + dTDP + 1.3323e-07 prot_P36010 → ADP + dTTP  (cytoplasm)
   Genes: YNK1

352. nucleoside diphosphate kinase (No1) (r_0800No1)
   ATP + GDP + 1.3323e-07 prot_P36010 → ADP + GTP  (cytoplasm)
   Genes: YNK1

353. nucleoside diphosphate kinase (No1) (r_0801No1)
   ATP + IDP + 1.3323e-07 prot_P36010 → ADP + ITP  (cytoplasm)
   Genes: YNK1

354. nucleoside-diphosphate kinase (ATP:UDP) (No1) (r_0811No1)
   ATP + UDP + 1.3323e-07 prot_P36010 → ADP + UTP  (cytoplasm)
   Genes: YNK1

355. proline oxidase (NAD) (No1) (r_0940No1)
   FAD [mitochondrion] + L-proline [mitochondrion] + 8.2919e-06 prot_P09368 [cytoplasm] → 1-pyrroline-5-carboxylate [mitochondrion] + FADH2 [mitochondrion]
   Genes: PUT1

356. pyrroline-5-carboxylate reductase (No1) (r_0957No1)
   1-pyrroline-5-carboxylate + 2 H+ + NADPH + 6.9444e-08 prot_P32263 → L-proline + NADP(+)  (cytoplasm)
   Genes: PRO3

357. pyruvate dehydrogenase (No1) (r_0961No1)
   CoA [mitochondrion] + NAD [mitochondrion] + pyruvate [mitochondrion] + 5.7156e-07 prot_P09624 [cytoplasm] + 5.7156e-07 prot_P12695 [cytoplasm] + 5.7156e-07 prot_P16387 [cytoplasm] + 5.7156e-07 prot_P16451 [cytoplasm] + 5.7156e-07 prot_P32473 [cytoplasm] → acetyl-CoA [mitochondrion] + CO2 [mitochondrion] + NADH [mitochondrion]
   Genes: PDB1 and PDA1 and LPD1 and PDX1 and LAT1

358. squalene epoxidase (NAD) (No1) (r_1010No1)
   H+ [endoplasmic reticulum] + NADH [endoplasmic reticulum] + oxygen [endoplasmic reticulum] + squalene [endoplasmic reticulum] + 0.003655 prot_P32476 [cytoplasm] → (S)-2,3-epoxysqualene [endoplasmic reticulum] + H2O [endoplasmic reticulum] + NAD [endoplasmic reticulum]
   Genes: ERG1

359. squalene epoxidase (NADP) (No1) (r_1011No1)
   H+ [endoplasmic reticulum] + NADPH [endoplasmic reticulum] + oxygen [endoplasmic reticulum] + squalene [endoplasmic reticulum] + 0.003655 prot_P32476 [cytoplasm] → (S)-2,3-epoxysqualene [endoplasmic reticulum] + H2O [endoplasmic reticulum] + NADP(+) [endoplasmic reticulum]
   Genes: ERG1

360. sulfate adenylyltransferase (No1) (r_1025No1)
   ATP + H+ + sulphate + 7.716e-06 prot_P08536 → 5'-adenylyl sulfate + diphosphate  (cytoplasm)
   Genes: MET3

361. threonine aldolase (No1) (r_1040No1)
   L-threonine + 6.4599e-06 prot_P37303 → acetaldehyde + L-glycine  (cytoplasm)
   Genes: GLY1

362. 3-oxoacyl-ACP reductase (3-hydroxybutanoyl-ACP) (No1) (r_2145No1)
   H+ [mitochondrion] + NADPH [mitochondrion] + acetoacetyl-ACP [mitochondrion] + 8.0585e-07 prot_P35731 [cytoplasm] → NADP(+) [mitochondrion] + 3-hydroxybutanoyl-ACP [mitochondrion]
   Genes: OAR1

363. 3-oxoacyl-ACP reductase (3-hydroxyhexanoyl-ACP) (No1) (r_2146No1)
   H+ [mitochondrion] + NADPH [mitochondrion] + 3-oxo-hexanoyl-ACP [mitochondrion] + 8.0585e-07 prot_P35731 [cytoplasm] → NADP(+) [mitochondrion] + 3-hydroxyhexanoyl-ACP [mitochondrion]
   Genes: OAR1

364. 3-oxoacyl-ACP reductase (3-hydroxyoctanoyl-ACP) (No1) (r_2147No1)
   H+ [mitochondrion] + NADPH [mitochondrion] + 3-oxo-octanoyl-ACP [mitochondrion] + 8.0585e-07 prot_P35731 [cytoplasm] → NADP(+) [mitochondrion] + 3-hydroxyoctanoyl-ACP [mitochondrion]
   Genes: OAR1

365. acetyl-CoA C-acyltransferase (acetyl-CoA) (No1) (r_2283No1)
   CoA [peroxisome] + acetoacetyl-CoA [peroxisome] + 1.8769e-05 prot_P27796 [cytoplasm] → 2 acetyl-CoA [peroxisome]
   Genes: POT1

366. acetyl-CoA C-acyltransferase (butanoyl-CoA) (No1) (r_2284No1)
   CoA [peroxisome] + 3-oxohexanoyl-CoA [peroxisome] + 1.8769e-05 prot_P27796 [cytoplasm] → acetyl-CoA [peroxisome] + butanoyl-CoA [peroxisome]
   Genes: POT1

367. acetyl-CoA C-acyltransferase (hexanoyl-CoA) (No1) (r_2285No1)
   CoA [peroxisome] + 3-oxooctanoyl-CoA [peroxisome] + 1.8769e-05 prot_P27796 [cytoplasm] → acetyl-CoA [peroxisome] + hexanoyl-CoA [peroxisome]
   Genes: POT1

368. acetyl-CoA C-acyltransferase (stearoyl-CoA) (No1) (r_2286No1)
   CoA [peroxisome] + 3-oxoicosanoyl-CoA [peroxisome] + 1.8769e-05 prot_P27796 [cytoplasm] → acetyl-CoA [peroxisome] + stearoyl-CoA [peroxisome]
   Genes: POT1

369. acetyl-CoA C-acyltransferase (icosanoyl-CoA) (No1) (r_2287No1)
   CoA [peroxisome] + 3-oxodocosanoyl-CoA [peroxisome] + 1.8769e-05 prot_P27796 [cytoplasm] → acetyl-CoA [peroxisome] + icosanoyl-CoA [peroxisome]
   Genes: POT1

370. acetyl-CoA C-acyltransferase (docosanoyl-CoA) (No1) (r_2288No1)
   CoA [peroxisome] + 3-oxotetracosanoyl-CoA [peroxisome] + 1.8769e-05 prot_P27796 [cytoplasm] → acetyl-CoA [peroxisome] + docosanoyl-CoA [peroxisome]
   Genes: POT1

371. acetyl-CoA C-acyltransferase (cis-tetradec-7-enoyl-CoA) (No1) (r_2289No1)
   CoA [peroxisome] + 3-oxo-cis-hexadec-9-enoyl-CoA [peroxisome] + 1.8769e-05 prot_P27796 [cytoplasm] → acetyl-CoA [peroxisome] + cis-tetradec-7-enoyl-CoA [peroxisome]
   Genes: POT1

372. acetyl-CoA C-acyltransferase (cis-dodec-5-enoyl-CoA) (No1) (r_2290No1)
   CoA [peroxisome] + 3-oxo-cis-tetradec-7-enoyl-CoA [peroxisome] + 1.8769e-05 prot_P27796 [cytoplasm] → acetyl-CoA [peroxisome] + cis-dodec-5-enoyl-CoA [peroxisome]
   Genes: POT1

373. acetyl-CoA C-acyltransferase (cis-dec-3-enoyl-CoA) (No1) (r_2291No1)
   CoA [peroxisome] + 3-oxo-cis-dodec-5-enoyl-CoA [peroxisome] + 1.8769e-05 prot_P27796 [cytoplasm] → acetyl-CoA [peroxisome] + cis-dec-3-enoyl-CoA [peroxisome]
   Genes: POT1

374. acetyl-CoA C-acyltransferase (cis-hexadec-7-enoyl-CoA) (No1) (r_2292No1)
   CoA [peroxisome] + 3-oxo-cis-octadec-9-enoyl-CoA [peroxisome] + 1.8769e-05 prot_P27796 [cytoplasm] → acetyl-CoA [peroxisome] + cis-hexadec-7-enoyl-CoA [peroxisome]
   Genes: POT1

375. acetyl-CoA C-acyltransferase (cis-tetradec-5-enoyl-CoA) (No1) (r_2293No1)
   CoA [peroxisome] + 3-oxo-cis-hexadec-7-enoyl-CoA [peroxisome] + 1.8769e-05 prot_P27796 [cytoplasm] → acetyl-CoA [peroxisome] + cis-tetradec-5-enoyl-CoA [peroxisome]
   Genes: POT1

376. acetyl-CoA C-acyltransferase (cis-dodec-3-enoyl-CoA) (No1) (r_2294No1)
   CoA [peroxisome] + 3-oxo-cis-tetradec-5-enoyl-CoA [peroxisome] + 1.8769e-05 prot_P27796 [cytoplasm] → acetyl-CoA [peroxisome] + cis-dodec-3-enoyl-CoA [peroxisome]
   Genes: POT1

377. adenylate kinase (GTP) (reversible) (No1) (r_0150_REVNo1)
   ADP [mitochondrion] + GDP [mitochondrion] + 2.3742e-06 prot_P26364 [cytoplasm] → AMP [mitochondrion] + GTP [mitochondrion]
   Genes: ADK2

378. CAAX farnesyltransferase (No1) (r_0249No1)
   4-hydroxybenzoate + nonaprenyl diphosphate + 2.7778e-06 prot_P22007 + 2.7778e-06 prot_P29703 → diphosphate + 2 H+ + nonaprenyl 4-hydroxybenzoate  (cytoplasm)
   Genes: RAM1 and RAM2

379. CAAX farnesyltransferase (reversible) (No1) (r_0249_REVNo1)
   diphosphate + 2 H+ + nonaprenyl 4-hydroxybenzoate + 2.7778e-06 prot_P22007 + 2.7778e-06 prot_P29703 → 4-hydroxybenzoate + nonaprenyl diphosphate  (cytoplasm)
   Genes: RAM1 and RAM2

380. citrate to cis-aconitate(3-), cytoplasmic (No1) (r_0303No1)
   citrate + 5.2411e-05 prot_P39533 → cis-aconitate + H2O  (cytoplasm)
   Genes: ACO2

381. cis-aconitate(3-) to isocitrate (No1) (r_2305No1)
   cis-aconitate + H2O + 5.3419e-05 prot_P39533 → isocitrate  (cytoplasm)
   Genes: ACO2

382. cis-aconitate(3-) to isocitrate (reversible) (No1) (r_2305_REVNo1)
   isocitrate + 0.00025253 prot_P39533 → cis-aconitate + H2O  (cytoplasm)
   Genes: ACO2

383. citrate to cis-aconitate(3-), cytoplasmic (reversible) (No1) (r_0303_REVNo1)
   cis-aconitate + H2O + 5.3419e-05 prot_P39533 → citrate  (cytoplasm)
   Genes: ACO2

384. glycine hydroxymethyltransferase (No1) (r_0503No1)
   L-serine [mitochondrion] + THF [mitochondrion] + 4.3403e-07 prot_P37292 [cytoplasm] → 5,10-methylenetetrahydrofolate [mitochondrion] + H2O [mitochondrion] + L-glycine [mitochondrion]
   Genes: SHM1

385. glycine hydroxymethyltransferase (reversible) (No1) (r_0503_REVNo1)
   5,10-methylenetetrahydrofolate [mitochondrion] + H2O [mitochondrion] + L-glycine [mitochondrion] + 4.3403e-07 prot_P37292 [cytoplasm] → L-serine [mitochondrion] + THF [mitochondrion]
   Genes: SHM1

386. itaconate-CoA ligase (ADP-forming) (No1) (r_0668No1)
   ATP [mitochondrion] + CoA [mitochondrion] + itaconate [mitochondrion] + 4.7241e-06 prot_P53312 [cytoplasm] + 4.7241e-06 prot_P53598 [cytoplasm] → ADP [mitochondrion] + itaconyl-CoA [mitochondrion] + phosphate [mitochondrion]
   Genes: LSC2 and LSC1

387. itaconate-CoA ligase (ADP-forming) (reversible) (No1) (r_0668_REVNo1)
   ADP [mitochondrion] + itaconyl-CoA [mitochondrion] + phosphate [mitochondrion] + 1.2626e-05 prot_P53312 [cytoplasm] + 1.2626e-05 prot_P53598 [cytoplasm] → ATP [mitochondrion] + CoA [mitochondrion] + itaconate [mitochondrion]
   Genes: LSC2 and LSC1

388. nucleoside diphosphate kinase (No1) (r_0802No1)
   ATP + dIDP + 1.3323e-07 prot_P36010 → ADP + dITP  (cytoplasm)
   Genes: YNK1

389. nucleoside diphosphate kinase (reversible) (No1) (r_0802_REVNo1)
   ADP + dITP + 1.3323e-07 prot_P36010 → ATP + dIDP  (cytoplasm)
   Genes: YNK1

390. nucleoside diphosphate kinase (No1) (r_0803No1)
   ATP + dUDP + 1.3323e-07 prot_P36010 → ADP + dUTP  (cytoplasm)
   Genes: YNK1

391. nucleoside diphosphate kinase (reversible) (No1) (r_0803_REVNo1)
   ADP + dUTP + 1.3323e-07 prot_P36010 → ATP + dUDP  (cytoplasm)
   Genes: YNK1